Organism: Zea mays P39
Source: MaizeGDB_E2P2_P39 E2P2 pathway table (computationally predicted pathway/genome database)

Reaction steps:
1. UDP-α-D-glucose + D-glucopyranose 6-phosphate => α,α-trehalose 6-phosphate + UDP + H+ (EC 2.4.1.15)
   enzyme: alpha,alpha-trehalose-phosphate synthase (UDP-forming), encoded by Zm00040ab009860, Zm00040ab043150, Zm00040ab043160, Zm00040ab044820, Zm00040ab093430, Zm00040ab105960, Zm00040ab163510, Zm00040ab163520, Zm00040ab178900, Zm00040ab188570, Zm00040ab190670, Zm00040ab199070, Zm00040ab199080, Zm00040ab205610, Zm00040ab208240, Zm00040ab222540, Zm00040ab248010, Zm00040ab274550, Zm00040ab300260, Zm00040ab311950, Zm00040ab332480, Zm00040ab376390, Zm00040ab385600, Zm00040ab394820, Zm00040ab406130, Zm00040ab406140, Zm00040ab425260, Zm00040ab425270
2. α,α-trehalose 6-phosphate + H2O => α,α-trehalose + phosphate (EC 3.1.3.12)
   enzyme: trehalose-phosphatase, encoded by Zm00040ab009860, Zm00040ab019830, Zm00040ab044720, Zm00040ab044820, Zm00040ab093430, Zm00040ab105690, Zm00040ab105960, Zm00040ab112220, Zm00040ab116960, Zm00040ab163510, Zm00040ab163520, Zm00040ab190670, Zm00040ab199070, Zm00040ab207430, Zm00040ab266430, Zm00040ab272170, Zm00040ab274550, Zm00040ab300260, Zm00040ab331500, Zm00040ab332480, Zm00040ab349100, Zm00040ab349110, Zm00040ab396410, Zm00040ab406130, Zm00040ab416270

Genes (41): Zm00040ab009860, Zm00040ab043150, Zm00040ab043160, Zm00040ab044820, Zm00040ab093430, Zm00040ab105960, Zm00040ab163510, Zm00040ab163520, Zm00040ab178900, Zm00040ab188570, Zm00040ab190670, Zm00040ab199070, Zm00040ab199080, Zm00040ab205610, Zm00040ab208240, Zm00040ab222540, Zm00040ab248010, Zm00040ab274550, Zm00040ab300260, Zm00040ab311950, Zm00040ab332480, Zm00040ab376390, Zm00040ab385600, Zm00040ab394820, Zm00040ab406130, Zm00040ab406140, Zm00040ab425260, Zm00040ab425270, Zm00040ab019830, Zm00040ab044720, Zm00040ab105690, Zm00040ab112220, Zm00040ab116960, Zm00040ab207430, Zm00040ab266430, Zm00040ab272170, Zm00040ab331500, Zm00040ab349100, Zm00040ab349110, Zm00040ab396410, Zm00040ab416270

This is the pathway trehalose biosynthesis I

Identifier: TRESYN-PWY
Synonyms: trehalose biosynthesis
Pathway class: Trehalose Biosynthesis
Linked pathways: α,α-trehalose -> trehalose degradation II (cytosolic)
Evidence in the reference record: experimental

Summary (from the reference record of this pathway):
General Information: α,α-trehalose is a disaccharide widespread among microorganisms and invertebrates [PMID 4377836], where it plays a role in stress protection, particularly with regard to desiccation, freezing, and heat stress [PMID 2256682, 9302019]. Until recently, it was thought that plants did not produce trehalose. However, using GC-MS and NMR analysis, trehalose was shown to be produced in Arabidopsis [PMID 11520870]. In fact, an Arabidopsis mutant with a T-DNA insertion disrupting AtTPS1 is embryo lethal, indicating that trehalose synthesis plays an essential role in plants [PMID 11851922]. The biosynthesis pathway is the same for all species and comprises two steps: the formation of α,α-trehalose 6-phosphate from glucose and glucose 6-phosphate by a trehalose-6-phosphate synthase (TPS) and the conversion of this compound into trehalose by a trehalose-phosphatase (TPP). In Arabidopsis, a large number of genes were shown to be structurally related to both TPSs and TPPs [PMID 11701378], however, only a handful have been shown so far to possess those activities [PMID 11520870].
